L-arginine biosynthesis in Vibrio anguillarum

Class: Amino-acid biosynthesis. Proteins placed by automatic annotation (unreviewed entries).

Sub-pathway: L-ornithine from N(2)-acetyl-L-ornithine (linear)
Step 1 of 1: acetylornithine deacetylase (EC 3.5.1.16). Genes: argE (DYL72_05870, A0A241P6T1)
  N(2)-acetyl-L-ornithine + H2O = L-ornithine + acetate [RHEA:15941]

Sub-pathway: N(2)-acetyl-L-ornithine from L-glutamate
Step 1 of 4: amino-acid N-acetyltransferase (EC 2.3.1.1). Genes: argA (DYL72_04250, A0A191W5U8)
  L-glutamate + acetyl-CoA = N-acetyl-L-glutamate + CoA + H(+) [RHEA:24292]
Step 2 of 4: acetylglutamate kinase (EC 2.7.2.8). Genes: argB (DYL72_05860, A0A1Q1JQ99)
  N-acetyl-L-glutamate + ATP = N-acetyl-L-glutamyl 5-phosphate + ADP [RHEA:14629]
Step 3 of 4: N-acetyl-gamma-glutamyl-phosphate reductase (EC 1.2.1.38). Genes: argC (DYL72_05865, A0A289GF09)
  N-acetyl-L-glutamate 5-semialdehyde + phosphate + NADP(+) = N-acetyl-L-glutamyl 5-phosphate + NADPH + H(+) [RHEA:21588]
Step 4 of 4: acetylornithine transaminase (EC 2.6.1.11). Genes: argD (DYL72_05725, A0A289GDW2)
  N(2)-acetyl-L-ornithine + 2-oxoglutarate = N-acetyl-L-glutamate 5-semialdehyde + L-glutamate [RHEA:18049]

Sub-pathway: carbamoyl phosphate from bicarbonate
Step 1 of 1: carbamoyl-phosphate synthase (glutamine-hydrolyzing) (EC 6.3.5.5). Genes: carA (DYL72_04565, A0A289GEJ9)
  hydrogencarbonate + L-glutamine + 2 ATP + H2O = carbamoyl phosphate + L-glutamate + 2 ADP + phosphate + 2 H(+) [RHEA:18633]
  L-glutamine + H2O = L-glutamate + NH4(+) [RHEA:15889]
Step 1 of 1: carbamoyl-phosphate synthase (glutamine-hydrolyzing) (EC 6.3.5.5); carbamoyl-phosphate synthase (ammonia) (EC 6.3.4.16). Genes: carB (DYL72_04560, A0A191W657)
  hydrogencarbonate + L-glutamine + 2 ATP + H2O = carbamoyl phosphate + L-glutamate + 2 ADP + phosphate + 2 H(+) [RHEA:18633]
  hydrogencarbonate + NH4(+) + 2 ATP = carbamoyl phosphate + 2 ADP + phosphate + 2 H(+) [RHEA:18029]

Sub-pathway: L-arginine from L-ornithine and carbamoyl phosphate
Step 2 of 3: argininosuccinate synthase (EC 6.3.4.5). Genes: argG (DYL72_05855, A0A191W6V6)
  L-citrulline + L-aspartate + ATP = 2-(N(omega)-L-arginino)succinate + AMP + diphosphate + H(+) [RHEA:10932]
Step 3 of 3: argininosuccinate lyase (EC 4.3.2.1). Genes: argH (DYL72_05850, A0A289GF51)
  2-(N(omega)-L-arginino)succinate = fumarate + L-arginine [RHEA:24020]

Not placed at a step:
Other members. Genes: argR (DYL72_09595, A0A191W191), argR (DYL72_06230, A0A241PTG7)
